Organism: Candidatus Methylacidithermus pantelleriae. Proteins placed by automatic annotation (unreviewed entries).

Member: starch synthase (EC 2.4.1.21). Genes: glgA (MPNT_30100, A0A8J2BMH1)
  [(1->4)-alpha-D-glucosyl](n) + ADP-alpha-D-glucose = [(1->4)-alpha-D-glucosyl](n+1) + ADP + H(+) [RHEA:18189]
Other members. Genes: glgB (MPNT_60089, A0A8J2FTP1)

Pathway: glycogen biosynthesis (glycan biosynthesis) in Candidatus Methylacidithermus pantelleriae.
